MapMan bin: Protein biosynthesis > ribosome biogenesis > large ribosomal subunit (LSU) > LSU processome > pre-60S ribosomal subunit nuclear assembly > assembly factor (RID3)
Species: Olea europaea
Database: MapMan bin assignment (PLAZA 5.0)
Identifier: 17.1.2.2.1.13
Parent bin: Protein biosynthesis > ribosome biogenesis > large ribosomal subunit (LSU) > LSU processome > pre-60S ribosomal subunit nuclear assembly

Genes assigned to this bin (1):
- Oeu012425.1
